One subsystem of Path2Models BMID000000140938, a genome-scale metabolic model of Paramecium tetraurelia strain d4-2: 18 reactions and 68 genes.
The model assigns no subsystems; reactions are grouped by the KEGG pathway of their KEGG reaction, so a group may be only a fragment of its pathway. Arrows are two-way because the pipeline did not curate directions.

1. Succinate:CoA ligase (ADP-forming), EC 6.2.1.4, 6.2.1.5
   ADP + phosphate + succinyl-CoA(5-) <=> CoA + succinate(2-) + ATP  (intracellular)
   Genes: GSPATT00001403001 or GSPATT00001822001 or GSPATT00004885001 or GSPATT00009157001 or GSPATT00014000001 or GSPATT00017703001 or GSPATT00025345001 or GSPATT00027937001 or GSPATT00031530001

2. Succinate:(acceptor) oxidoreductase, EC 1.3.5.1, 1.3.99.1
   H(+) + succinate(2-) + FAD <=> H(+) + FADH2 + fumarate(2-)  (intracellular)
   Genes: GSPATT00008605001 or GSPATT00018337001 or GSPATT00032079001 or GSPATT00035998001 or PTMB.181

3. (S)-malate hydro-lyase (fumarate-forming), EC 4.2.1.2
   H2O + fumarate(2-) <=> (S)-malate  (intracellular)
   Genes: GSPATT00011064001

4. (S)-malate:NAD+ oxidoreductase, EC 1.1.1.299, 1.1.1.37, 1.1.1.38
   H(+) + NADH(2-) + oxaloacetate <=> NAD(+) + (S)-malate  (intracellular)
   Genes: GSPATT00014396001 or GSPATT00028542001 or GSPATT00033909001 or GSPATT00036328001

5. (S)-3-Hydroxybutanoyl-CoA:NAD+ oxidoreductase, EC 1.1.1.157, 1.1.1.211, 1.1.1.35
   H(+) + NADH(2-) + acetoacetyl-CoA(4-) <=> (S)-3-hydroxybutanoyl-CoA(4-) + NAD(+)  (intracellular)
   Genes: GSPATT00031585001 or GSPATT00024383001

6. (S)-3-Hydroxybutanoyl-CoA hydro-lyase, EC 4.2.1.-, 4.2.1.116, 4.2.1.17, 4.2.1.55
   H2O + crotonoyl-CoA(4-) <=> (S)-3-hydroxybutanoyl-CoA(4-)  (intracellular)
   Genes: GSPATT00037598001

7. isocitrate hydro-lyase (cis-aconitate-forming), EC 4.2.1.3
   H2O + cis-aconitate(3-) <=> isocitrate(3-)  (intracellular)
   Genes: GSPATT00018656001 or GSPATT00027462001

8. Isocitrate:NADP+ oxidoreductase (decarboxylating), EC 1.1.1.42
   CO(2) + 2-oxoglutarate + NADPH <=> NADP(+) + isocitrate(3-)  (intracellular)
   Genes: GSPATT00005218001 or GSPATT00009194001 or GSPATT00020509001 or GSPATT00022820001 or GSPATT00027349001 or GSPATT00029781001 or GSPATT00012691001 or GSPATT00013309001 or GSPATT00017313001 or GSPATT00023050001 or GSPATT00025896001

9. 3-oxopropanoate:NADP+ oxidoreductase (CoA-malonylating), EC 1.2.1.-, 1.2.1.18, 1.2.1.75
   H(+) + malonyl-CoA(5-) + NADPH <=> CoA + 3-oxopropanoate + NADP(+)  (intracellular)
   Genes: GSPATT00008260001

10. citrate hydro-lyase (cis-aconitate-forming), EC 4.2.1.3, 4.2.1.4
   H2O + cis-aconitate(3-) <=> citrate  (intracellular)
   Genes: GSPATT00018656001 or GSPATT00027462001

11. acetyl-CoA:oxaloacetate C-acetyltransferase [(pro-S)-carboxymethyl-forming, ADP-phosphorylating], EC 2.3.3.8, 4.1.3.6
   CoA + citrate + ATP <=> acetyl-CoA(4-) + oxaloacetate + ADP + phosphate  (intracellular)
   Genes: GSPATT00000266001 or GSPATT00003286001 or GSPATT00003586001 or GSPATT00005849001 or GSPATT00020115001 or GSPATT00023720001 or GSPATT00035624001 or GSPATT00036672001 or PTMB.249

12. Acetyl-CoA:acetyl-CoA C-acetyltransferase, EC 2.3.1.16, 2.3.1.9
   CoA + acetoacetyl-CoA(4-) <=> 2 acetyl-CoA(4-)  (intracellular)
   Genes: GSPATT00026070001

13. pyruvate:ferredoxin 2-oxidoreductase (CoA-acetylating), EC 1.2.7.-, 1.2.7.1
   H(+) + CO(2) + reduced ferredoxin + acetyl-CoA(4-) <=> CoA + oxidized ferredoxin + pyruvate  (intracellular)
   Genes: GSPATT00002613001 or GSPATT00017277001 or GSPATT00019432001 or GSPATT00023246001 or GSPATT00025706001 or GSPATT00030398001 or GSPATT00032874001 or GSPATT00036529001

14. 2-oxoglutarate:ferredoxin oxidoreductase (decarboxylating), EC 1.2.7.3
   2 H(+) + CO(2) + 2 reduced ferredoxin + succinyl-CoA(5-) <=> CoA + 2 oxidized ferredoxin + 2-oxoglutarate  (intracellular)
   Genes: GSPATT00002118001 or GSPATT00004489001 or GSPATT00006583001 or GSPATT00019551001 or GSPATT00022253001 or GSPATT00023246001 or GSPATT00025706001 or PTMB.81

15. ATP:pyruvate,phosphate phosphotransferase, EC 2.7.9.1
   pyruvate + ATP + phosphate <=> H(+) + diphosphate(3-) + AMP + phosphoenolpyruvate  (intracellular)
   Genes: GSPATT00012163001

16. phosphate:oxaloacetate carboxy-lyase (adding phosphate;phosphoenolpyruvate-forming), EC 4.1.1.31
   H(+) + oxaloacetate + phosphate <=> CO(2) + H2O + phosphoenolpyruvate  (intracellular)
   Genes: GSPATT00013074001 or GSPATT00015084001 or GSPATT00015873001 or GSPATT00031820001

17. ATP:pyruvate,water phosphotransferase, EC 2.7.9.2
   H2O + pyruvate + ATP <=> 2 H(+) + AMP + phosphoenolpyruvate + phosphate  (intracellular)
   Genes: GSPATT00004618001 or GSPATT00008328001 or GSPATT00013088001

18. 3-Hydroxypropionyl-CoA hydro-lyase, EC 4.2.1.116, 4.2.1.17
   H2O + acryloyl-CoA(4-) <=> 3-hydroxypropanoyl-CoA(4-)  (intracellular)
   Genes: GSPATT00037598001

Subsystem: Carbon fixation pathways in prokaryotes